Carbohydrate-active enzymes of one genome, by CAZy family (locus or protein name [GenBank protein]).
Glycoside Hydrolases (GH) in 34 proteins; GlycosylTransferases (GT) in 36 proteins; Carbohydrate Esterases (CE) in 7 proteins; Carbohydrate-Binding Modules (CBM) in 17 proteins

GH1 (3): IC803_00645 [QNU28130.1]; IC803_05195 [QNU28942.1]; IC803_07665 [QNU29378.1]
GH2 (1): IC803_12220 (UidA) [QNU27070.1]
GH3 (1): IC803_00325 [QNU28079.1]
GH4 (1): IC803_00655 [QNU28132.1]
GH10 (2): IC803_07485 [QNU29345.1]; IC803_07550 [QNU29358.1]
GH13 (4): IC803_14070 [QNU27390.1]; IC803_00415 [QNU28094.1]; IC803_13610 [QNU27301.1]; IC803_08205 (TreC) [QNU29463.1]
GH18 (1): IC803_01560 [QNU28294.1]
GH23 (1): IC803_12945 (fragment) [QNU29732.1]
GH32 (1): IC803_17485 [QNU27949.1]
GH36 (1): IC803_06125 [QNU29115.1]
GH37 (1): IC803_08490 [QNU29514.1]
GH38 (3): IC803_09895 (MngB) [QNU26643.1]; IC803_07325 [QNU29318.1]; IC803_00410 [QNU28093.1]
GH39 (1): IC803_07510 [QNU29350.1]
GH43+CBM91 (1): IC803_07590 [QNU29364.1]
GH52 (1): IC803_07480 [QNU29673.1]
GH67 (1): IC803_07505 [QNU29349.1]
GH73 (1): IC803_00775 [QNU28156.1]
GH130 (1): IC803_00465 [QNU29596.1]
GH170 (1): IC803_07005 [QNU29263.1]
GH176 (1): IC803_12435 [QNU27108.1]
GT2 (6): IC803_00250 [QNU28069.1]; IC803_03490 [QNU28629.1]; IC803_17495 [QNU27951.1]; IC803_11940 [QNU27019.1]; IC803_12715 [QNU27151.1]; IC803_09340 [QNU26543.1]
GT4 (11): IC803_12890 [QNU27184.1]; IC803_12710 [QNU27150.1]; IC803_12855 [QNU27178.1]; IC803_05975 (BshA) [QNU29085.1]; IC803_00850 [QNU28171.1]; IC803_12875 [QNU27182.1]; IC803_00830 [QNU28167.1]; IC803_00260 [QNU28071.1]; IC803_00810 [QNU28163.1]; IC803_00225 (fragment) [QNU28066.1]; IC803_15330 [QNU27600.1]
GT5 (1): IC803_02520 (GlgA) [QNU28445.1]
GT8 (4): IC803_12660 [QNU27142.1]; IC803_14875 [QNU27516.1]; IC803_12655 [QNU27141.1]; IC803_17325 [QNU27921.1]
GT28 (3): IC803_07675 [QNU29380.1]; IC803_16000 [QNU27703.1]; IC803_15985 [QNU27700.1]
GT35 (1): IC803_02525 [QNU28446.1]
GT51 (4): IC803_02880 [QNU28515.1]; IC803_08840 [QNU29574.1]; IC803_17625 [QNU27975.1]; IC803_06045 [QNU29099.1]
GT101 (1): IC803_00235 (fragment) [QNU28068.1]
GT108 (2): IC803_00490 [QNU28105.1]; IC803_00460 [QNU28101.1]
GT119 (3): IC803_11530 (SpovE) [QNU26939.1]; IC803_11740 (FtsW) [QNU26980.1]; IC803_12910 [QNU27188.1]
CE4 (4): IC803_10840 [QNU26808.1]; IC803_16315 (PdaB) [QNU27750.1]; IC803_14990 (PdaA) [QNU27535.1]; IC803_15995 [QNU27702.1]
CE9 (1): IC803_05505 (NagA) [QNU28999.1]
CE12 (1): IC803_06945 [QNU29252.1]
CE14 (1): IC803_05970 (Bshb1) [QNU29084.1]
CBM34+GH13 (1): IC803_13630 [QNU27305.1]
CBM48+GH13 (1): IC803_02505 (GlgB) [QNU28442.1]
CBM50 (8): IC803_00420 [QNU28095.1]; IC803_03675 (SpoviD) [QNU28665.1]; IC803_12110 [QNU27050.1]; IC803_03890 (SafA) [QNU28705.1]; IC803_14310 [QNU27433.1]; IC803_10550 (YneA) [QNU26753.1]; IC803_05645 [QNU29025.1]; IC803_10485 [QNU26743.1]
CBM50+CBM50+CBM50 (1): IC803_10655 [QNU26773.1]
CBM50+CBM50+CBM50+GH18 (1): IC803_04785 [QNU28875.1]
CBM50+CBM50+GH18 (2): IC803_06525 [QNU29173.1]; IC803_17070 [QNU27876.1]
CBM68+CBM48+GH13 (1): IC803_02775 (PulA) [QNU28494.1]

The entry described above is Geobacillus sp. 46C-IIa.